Organism: Caproiciproducens NJN-50, genome GCF_004103755.1 (Clostridia); 15 of 20 orthologous groups of one pathway present.

- PurF, Glutamine phosphoribosylpyrophosphate amidotransferase (COG0034; EC 2.4.2.14): EQM14_RS07945 (WP_128742442.1, 486 aa)
- PurD, Phosphoribosylamine-glycine ligase (COG0151; EC 6.3.4.13): EQM14_RS08585 (WP_128742564.1, 419 aa)
- PurN, Folate-dependent phosphoribosylglycinamide formyltransferase (COG0299; EC 2.1.2.2): EQM14_RS08600 (WP_128742567.1, 214 aa)
- PurL1, Phosphoribosylformylglycinamidine (FGAM) synthase, synthetase domain (COG0046; EC 6.3.5.3): EQM14_RS03010 (WP_243112600.1, 1251 aa)
- PurL2, Phosphoribosylformylglycinamidine (FGAM) synthase, glutamine amidotransferase domain (COG0047; EC 6.3.5.3): EQM14_RS03010 (WP_243112600.1, 1251 aa)
- PurM, Phosphoribosylaminoimidazole (AIR) synthetase (COG0150; EC 6.3.3.1): EQM14_RS08605 (WP_128742568.1, 344 aa)
- PurE, Phosphoribosylcarboxyaminoimidazole (NCAIR) mutase (COG0041; EC 5.4.99.18): EQM14_RS08610 (WP_205703157.1, 168 aa)
- PurC, Phosphoribosylaminoimidazole-succinocarboxamide (SAICAR) synthase (COG0152; EC 6.3.2.6): EQM14_RS07950 (WP_128742443.1, 234 aa)
- PurB, Adenylosuccinate lyase (COG0015; EC 4.3.2.2): EQM14_RS03595 (WP_128741667.1, 457 aa), EQM14_RS07940 (WP_128742441.1, 476 aa)
- PurH, Phosphoribosylaminoimidazolecarboxamide formyltransferase (AICAR transformylase) (COG0138; EC 2.1.2.3): EQM14_RS08590 (WP_128742565.1, 392 aa)
- PurO, Archaeal IMP cyclohydrolase (COG3363; EC 3.5.4.10): EQM14_RS08595 (WP_128742566.1, 235 aa)
- PurA, Adenylosuccinate synthase (COG0104; EC 6.3.4.4): EQM14_RS07935 (WP_128742440.1, 425 aa)
- GuaB, IMP dehydrogenase/GMP reductase (COG0516; EC 1.1.1.205): EQM14_RS02380 (WP_128741444.1, 501 aa)
- GuaA1, GMP synthase, glutamine amidotransferase domain (COG0518; EC 6.3.5.2): EQM14_RS07925 (WP_128742438.1, 512 aa)
- GuaA2, GMP synthase, PP-ATPase domain/subunit (COG0519; EC 6.3.5.2): EQM14_RS07925 (WP_128742438.1, 512 aa)
Not found in this genome: PurT (COG0027), PurU (COG0788), PurS (COG1828), PurK (COG0026), PurP (COG1759)

Pathway or system: Purine biosynthesis.
